Thymidylate biosynthesis in Oenococcus oeni PSU-1

Genome GCF_000014385.1 (Bacilli); 4 of 7 orthologous groups present.

- NrdD, Anaerobic ribonucleoside-triphosphate reductase (COG1328; EC 1.1.98.6): OEOE_RS05365 (WP_002823244.1, 733 aa)
- Dut, dUTP pyrophosphatase (dUTPase) (COG0756; EC 3.6.1.23): OEOE_RS01510 (WP_011677415.1, 151 aa)
- ThyA, Thymidylate synthase (COG0207; EC 2.1.1.45): OEOE_RS03745 (WP_002818663.1, 319 aa)
- Tmk, Thymidylate kinase (COG0125; EC 2.7.4.9): OEOE_RS06780 (WP_002820789.1, 213 aa)
Not found in this genome: Dcd (COG0717), Dut2 (COG4508), ThyX (COG1351)
